Organism: Eggerthella guodeyinii. Proteins placed by automatic annotation (unreviewed entries).

Sub-pathway: 4-amino-2-methyl-5-diphosphomethylpyrimidine from 5-amino-1-(5-phospho-D-ribosyl)imidazole
Step 2 of 3: hydroxymethylpyrimidine kinase (EC 2.7.1.49); phosphooxymethylpyrimidine kinase (EC 2.7.4.7). Genes: thiD (GJG86_11315, A0A6N7RQX5)
  4-amino-5-hydroxymethyl-2-methylpyrimidine + ATP = 4-amino-2-methyl-5-(phosphooxymethyl)pyrimidine + ADP + H(+) [RHEA:23096]
  4-amino-2-methyl-5-(phosphooxymethyl)pyrimidine + ATP = 4-amino-2-methyl-5-(diphosphooxymethyl)pyrimidine + ADP [RHEA:19893]

Sub-pathway: 4-methyl-5-(2-phosphoethyl)-thiazole from 5-(2-hydroxyethyl)-4-methylthiazole
Step 1 of 1: hydroxyethylthiazole kinase (EC 2.7.1.50). Genes: thiM (GJG86_11305, A0A6N7RP96)
  5-(2-hydroxyethyl)-4-methylthiazole + ATP = 4-methyl-5-(2-phosphooxyethyl)-thiazole + ADP + H(+) [RHEA:24212]

Sub-pathway: thiamine phosphate from 4-amino-2-methyl-5-diphosphomethylpyrimidine and 4-methyl-5-(2-phosphoethyl)-thiazole
Step 1 of 1: thiamine phosphate synthase (EC 2.5.1.3). Genes: thiE (GJG86_11310, A0A6N7RPZ2)
  2-(2-carboxy-4-methylthiazol-5-yl)ethyl phosphate + 4-amino-2-methyl-5-(diphosphooxymethyl)pyrimidine + 2 H(+) = thiamine phosphate + CO2 + diphosphate [RHEA:47848]
  2-[(2R,5Z)-2-carboxy-4-methylthiazol-5(2H)-ylidene]ethyl phosphate + 4-amino-2-methyl-5-(diphosphooxymethyl)pyrimidine + 2 H(+) = thiamine phosphate + CO2 + diphosphate [RHEA:47844]
  4-methyl-5-(2-phosphooxyethyl)-thiazole + 4-amino-2-methyl-5-(diphosphooxymethyl)pyrimidine + H(+) = thiamine phosphate + diphosphate [RHEA:22328]

Not placed at a step:
Member: tRNA uracil 4-sulfurtransferase (EC 2.8.1.4). Genes: thiI (GJG86_00325, A0A6N7RI92)
  [ThiI sulfur-carrier protein]-S-sulfanyl-L-cysteine + a uridine in tRNA + 2 reduced [2Fe-2S]-[ferredoxin] + ATP + H(+) = [ThiI sulfur-carrier protein]-L-cysteine + a 4-thiouridine in tRNA + 2 oxidized [2Fe-2S]-[ferredoxin] + AMP + diphosphate [RHEA:24176]
  [ThiS sulfur-carrier protein]-C-terminal Gly-Gly-AMP + S-sulfanyl-L-cysteinyl-[cysteine desulfurase] + AH2 = [ThiS sulfur-carrier protein]-C-terminal-Gly-aminoethanethioate + L-cysteinyl-[cysteine desulfurase] + A + AMP + 2 H(+) [RHEA:43340]
Member: phosphomethylpyrimidine synthase (EC 4.1.99.17). Genes: thiC (GJG86_11300, A0A6N7RNZ8)
  5-amino-1-(5-phospho-beta-D-ribosyl)imidazole + S-adenosyl-L-methionine = 4-amino-2-methyl-5-(phosphooxymethyl)pyrimidine + CO + 5'-deoxyadenosine + formate + L-methionine + 3 H(+) [RHEA:24840]
Member: thiazole synthase (EC 2.8.1.10). Genes: thiG (GJG86_01835, A0A6N7RJF3)
  [ThiS sulfur-carrier protein]-C-terminal-Gly-aminoethanethioate + 2-iminoacetate + 1-deoxy-D-xylulose 5-phosphate = [ThiS sulfur-carrier protein]-C-terminal Gly-Gly + 2-[(2R,5Z)-2-carboxy-4-methylthiazol-5(2H)-ylidene]ethyl phosphate + 2 H2O + H(+) [RHEA:26297]

Pathway: thiamine diphosphate biosynthesis (cofactor biosynthesis) in Eggerthella guodeyinii.
